Organism: Populus trichocarpa
Source: MapMan bin assignment (PLAZA 5.0)

Scaffold component A (3):
- LOC18103722 (serine/threonine-protein phosphatase 2A 65 kDa regulatory subunit A)
- LOC7483945 (serine/threonine-protein phosphatase 2A 65 kDa regulatory subunit A)
- LOC7489360 (serine/threonine-protein phosphatase 2A 65 kDa regulatory subunit A)

Regulatory component B (5):
- LOC18094825 (serine/threonine protein phosphatase 2A 55 kDa regulatory subunit B)
- LOC18096730 (serine/threonine protein phosphatase 2A 55 kDa regulatory subunit B)
- LOC7457753 (serine/threonine protein phosphatase 2A 55 kDa regulatory subunit B)
- LOC7462265 (serine/threonine protein phosphatase 2A 55 kDa regulatory subunit B)
- LOC7463742 (serine/threonine protein phosphatase 2A 55 kDa regulatory subunit B)

Regulatory component B1 (14):
LOC7477048, LOC18100135, LOC18100676, LOC18105339, LOC112325727, LOC18101636, LOC7496643, LOC7458293, LOC7474987, LOC18107495, LOC7468800, LOC7477049, LOC7480937, LOC7453660

Regulatory component B2 (6):
LOC18101852, LOC7475964, LOC7476933, LOC7479742, LOC7487186, LOC7487707

Catalytic component C (8):
LOC7492408, LOC7483459, LOC7461371, LOC7469909, LOC7455625, LOC7462531, LOC7483257, LOC7473234

MapMan bin: Protein modification > phosphorylation > protein serine/threonine phosphatase superfamily > PPP Fe-Zn-dependent phosphatase families > PP2A-class  phosphatase complexes
Identifier: 18.4.25.1.2
Parent bin: Protein modification > phosphorylation > protein serine/threonine phosphatase superfamily > PPP Fe-Zn-dependent phosphatase families
Child terms with annotated genes: Protein modification > phosphorylation > protein serine/threonine phosphatase superfamily > PPP Fe-Zn-dependent phosphatase families > PP2A-class  phosphatase complexes > scaffold component A (3); Protein modification > phosphorylation > protein serine/threonine phosphatase superfamily > PPP Fe-Zn-dependent phosphatase families > PP2A-class  phosphatase complexes > regulatory component B (5); Protein modification > phosphorylation > protein serine/threonine phosphatase superfamily > PPP Fe-Zn-dependent phosphatase families > PP2A-class  phosphatase complexes > regulatory component B1 (14); Protein modification > phosphorylation > protein serine/threonine phosphatase superfamily > PPP Fe-Zn-dependent phosphatase families > PP2A-class  phosphatase complexes > regulatory component B2 (6); Protein modification > phosphorylation > protein serine/threonine phosphatase superfamily > PPP Fe-Zn-dependent phosphatase families > PP2A-class  phosphatase complexes > catalytic component C (8)
